Pathway: Pinene, camphor and geraniol degradation - Providencia zhejiangensis
KEGG pathway pzn00907
Organism: Providencia zhejiangensis (Prokaryotes > Bacteria > Enterobacteria > Providencia)
Genes are placed on KEGG's reference pathway by orthology. The organism may not use every step.
Only part of this genome's gene assignments is listed here.
Class: Metabolism > Metabolism of terpenoids and polyketides

Reactions:
* 7-Methyl-3-oxo-6-octenoyl-CoA => 5-Methylhex-4-enoyl-CoA. 7-Methyl-3-oxo-6-octenoyl-CoA + CoA <=> 5-Methylhex-4-enoyl-CoA + Acetyl-CoA (R08091, EC 2.3.1.16). Catalysed by acetyl-CoA acyltransferase: fadA (ACE2AM_02770), fadI (ACE2AM_07820).
* (2E)-5-Methylhexa-2,4-dienoyl-CoA => 3-Hydroxy-5-methylhex-4-enoyl-CoA. (2E)-5-Methylhexa-2,4-dienoyl-CoA + H2O <=> 3-Hydroxy-5-methylhex-4-enoyl-CoA (R08093, EC 4.2.1.17). Catalysed by enoyl-CoA hydratase: paaF (ACE2AM_00790); 3-hydroxyacyl-CoA dehydrogenase / enoyl-CoA hydratase / 3-hydroxybutyryl-CoA epimerase: fadJ (ACE2AM_07825); 3-hydroxyacyl-CoA dehydrogenase / enoyl-CoA hydratase / 3-hydroxybutyryl-CoA epimerase / enoyl-CoA isomerase: fadB (ACE2AM_02775).
* 3-Hydroxy-5-methylhex-4-enoyl-CoA => 5-Methyl-3-oxo-4-hexenoyl-CoA. 3-Hydroxy-5-methylhex-4-enoyl-CoA + NAD+ <=> 5-Methyl-3-oxo-4-hexenoyl-CoA + NADH + H+ (R08094, EC 1.1.1.35). Catalysed by 3-hydroxyacyl-CoA dehydrogenase / enoyl-CoA hydratase / 3-hydroxybutyryl-CoA epimerase: fadJ; 3-hydroxyacyl-CoA dehydrogenase / enoyl-CoA hydratase / 3-hydroxybutyryl-CoA epimerase / enoyl-CoA isomerase: fadB.
* 5-Methyl-3-oxo-4-hexenoyl-CoA => 3-Methylcrotonyl-CoA. 5-Methyl-3-oxo-4-hexenoyl-CoA + CoA <=> 3-Methylcrotonyl-CoA + Acetyl-CoA (R08095, EC 2.3.1.16). Catalysed by acetyl-CoA acyltransferase: fadA, fadI.
* cis-2-Methyl-5-isopropylhexa-2,5-dienoyl-CoA => 3-Hydroxy-2,6-dimethyl-5-methylene-heptanoyl-CoA. cis-2-Methyl-5-isopropylhexa-2,5-dienoyl-CoA + H2O <=> 3-Hydroxy-2,6-dimethyl-5-methylene-heptanoyl-CoA (R06411, EC 4.2.1.17). Catalysed by enoyl-CoA hydratase: paaF; 3-hydroxyacyl-CoA dehydrogenase / enoyl-CoA hydratase / 3-hydroxybutyryl-CoA epimerase: fadJ; 3-hydroxyacyl-CoA dehydrogenase / enoyl-CoA hydratase / 3-hydroxybutyryl-CoA epimerase / enoyl-CoA isomerase: fadB.
* trans-2-Methyl-5-isopropylhexa-2,5-dienoyl-CoA => 3-Hydroxy-2,6-dimethyl-5-methylene-heptanoyl-CoA. trans-2-Methyl-5-isopropylhexa-2,5-dienoyl-CoA + H2O <=> 3-Hydroxy-2,6-dimethyl-5-methylene-heptanoyl-CoA (R06412, EC 4.2.1.17). Catalysed by enoyl-CoA hydratase: paaF; 3-hydroxyacyl-CoA dehydrogenase / enoyl-CoA hydratase / 3-hydroxybutyryl-CoA epimerase: fadJ; 3-hydroxyacyl-CoA dehydrogenase / enoyl-CoA hydratase / 3-hydroxybutyryl-CoA epimerase / enoyl-CoA isomerase: fadB.
